A KEGG organism pathway
Organism: Perca fluviatilis (European perch) (Eukaryotes > Animals > Fishes > other Teleostei)
Projected from a reference pathway through KEGG orthologs, so not all of it need apply to this organism.
Only part of this genome's gene assignments is listed here.

[Reaction sequence 1 (genes listed for only part of it)]
1. L-Histidine => Urocanate. L-Histidine <=> Urocanate + Ammonia (R01168, EC 4.3.1.3). Catalysed by histidine ammonia-lyase: hal (120563853).
2. Urocanate => 4-Imidazolone-5-propanoate. 4-Imidazolone-5-propanoate <=> Urocanate + H2O (R02914, EC 4.2.1.49). Catalysed by urocanate hydratase: uroc1 (120557643).
3. 4-Imidazolone-5-propanoate => N-Formimino-L-glutamate. 4-Imidazolone-5-propanoate + H2O <=> N-Formimino-L-glutamate (R02288, EC 3.5.2.7). Catalysed by imidazolonepropionase: amdhd1 (120553002).
4. N-Formimino-L-glutamate => N-Formyl-L-glutamate. Reaction R02286.
5. N-Formyl-L-glutamate => L-Glutamate. Reaction R00525.

[Further reactions]
  Imidazole-4-acetaldehyde => Imidazole-4-acetate. Imidazole-4-acetaldehyde + NAD+ + H2O <=> Imidazole-4-acetate + NADH + H+ (R04065, EC 1.2.1.3). Catalysed by aldehyde dehydrogenase family 9 member A1: 120563116, aldh9a1b (120568282); aldehyde dehydrogenase family 7 member A1: aldh7a1 (120566174).
  N-Methylhistamine => Methylimidazole acetaldehyde. N-Methylhistamine + H2O + Oxygen <=> Methylimidazole acetaldehyde + Ammonia + Hydrogen peroxide (R04674, EC 1.4.3.4). Catalysed by monoamine oxidase: maoa (120569844).
  Methylimidazole acetaldehyde => Methylimidazoleacetic acid. Methylimidazole acetaldehyde + NAD+ + H2O <=> Methylimidazoleacetic acid + NADH + H+ (R04996, EC 1.2.1.5). Catalysed by aldehyde dehydrogenase (NAD(P)+): aldh3b4 (120560129).
  Carnosine => beta-Alanyl-N(pi)-methyl-L-histidine. S-Adenosyl-L-methionine + Carnosine <=> S-Adenosyl-L-homocysteine + beta-Alanyl-N(pi)-methyl-L-histidine (R02144, EC 2.1.1.22). Catalysed by carnosine N-methyltransferase: carnmt1 (120560179).

Name of this pathway: Histidine metabolism - Perca fluviatilis (European perch)
KEGG pathway pflt00340
Class: Metabolism > Amino acid metabolism
